# Glycine, serine and threonine metabolism - Algicella marina
KEGG pathway amaq00260
Organism: Algicella marina (Prokaryotes > Bacteria > Alphaproteobacteria > Algicella)
Derived from the reference map by orthology, which does not show that the pathway is active here.
Class: Metabolism > Amino acid metabolism

[Ectoine biosynthesis, aspartate => ectoine (module M00033, complete in this genome)]
(1) L-Aspartate => 4-Phospho-L-aspartate. ATP + L-Aspartate <=> ADP + 4-Phospho-L-aspartate (R00480, EC 2.7.2.4). Catalysed by aspartate kinase: GO499_02750, GO499_10935.
(2) 4-Phospho-L-aspartate => L-Aspartate 4-semialdehyde. L-Aspartate 4-semialdehyde + Orthophosphate + NADP+ <=> 4-Phospho-L-aspartate + NADPH + H+ (R02291, EC 1.2.1.11). Catalysed by aspartate-semialdehyde dehydrogenase: GO499_17170.
(3) L-Aspartate 4-semialdehyde => L-2,4-Diaminobutanoate. L-Glutamate + L-Aspartate 4-semialdehyde <=> 2-Oxoglutarate + L-2,4-Diaminobutanoate (R06977, EC 2.6.1.76). Catalysed by diaminobutyrate-2-oxoglutarate transaminase: ectB (GO499_02760); L-2,4-diaminobutyrate transaminase: GO499_16750.
(4) L-2,4-Diaminobutanoate => N(gamma)-Acetyldiaminobutyrate. L-2,4-Diaminobutanoate + Acetyl-CoA <=> N(gamma)-Acetyldiaminobutyrate + CoA (R06978, EC 2.3.1.178). Catalysed by L-2,4-diaminobutyric acid acetyltransferase: ectA (GO499_02765).
(5) N(gamma)-Acetyldiaminobutyrate => Ectoine. N(gamma)-Acetyldiaminobutyrate <=> H2O + Ectoine (R06979, EC 4.2.1.108). Catalysed by L-ectoine synthase: GO499_02755.

[Ectoine degradation, ectoine => aspartate (module M00919, complete in this genome)]
(1) Ectoine => N(alpha)-Acetyl-L-2,4-diaminobutyrate. Ectoine + H2O <=> N(alpha)-Acetyl-L-2,4-diaminobutyrate (R09800, EC 3.5.4.44). Catalysed by ectoine hydrolase: doeA (GO499_04025).
(2) N(alpha)-Acetyl-L-2,4-diaminobutyrate => L-2,4-Diaminobutanoate. N(alpha)-Acetyl-L-2,4-diaminobutyrate + H2O <=> L-2,4-Diaminobutanoate + Acetate (R09801, EC 3.5.1.125). Catalysed by N2-acetyl-L-2,4-diaminobutanoate deacetylase: doeB (GO499_04030).
(3) L-2,4-Diaminobutanoate => L-Aspartate 4-semialdehyde. Reaction R06977 (ectB, GO499_16750), as in step 3 of module M00033.
(4) L-Aspartate 4-semialdehyde => L-Aspartate. L-Aspartate 4-semialdehyde + NAD+ + H2O <=> L-Aspartate + NADH + H+ (R09805, EC 1.2.1.-). Catalysed by aspartate-semialdehyde dehydrogenase: GO499_03980.

[Serine biosynthesis, glycerate-3P => serine (module M00020, complete in this genome)]
(1) 3-Phospho-D-glycerate <=> 3-Phosphonooxypyruvate. 3-Phospho-D-glycerate + NAD+ <=> 3-Phosphonooxypyruvate + NADH + H+ (R01513, EC 1.1.1.95). Catalysed by D-3-phosphoglycerate dehydrogenase / 2-oxoglutarate reductase: GO499_07270.
(2) 3-Phosphonooxypyruvate <=> O-Phospho-L-serine. O-Phospho-L-serine + 2-Oxoglutarate <=> 3-Phosphonooxypyruvate + L-Glutamate (R04173, EC 2.6.1.52). Catalysed by phosphoserine aminotransferase: GO499_07280.
(3) O-Phospho-L-serine => L-Serine. O-Phospho-L-serine + H2O <=> L-Serine + Orthophosphate (R00582, EC 3.1.3.3). Catalysed by phosphoserine phosphatase: serB (GO499_09040).

[Threonine biosynthesis, aspartate => homoserine => threonine (module M00018, partly present)]
(1) L-Aspartate => 4-Phospho-L-aspartate. Reaction R00480 (GO499_02750, GO499_10935), as in step 1 of module M00033.
(2) 4-Phospho-L-aspartate => L-Aspartate 4-semialdehyde. Reaction R02291 (GO499_17170), as in step 2 of module M00033.
(3) L-Aspartate 4-semialdehyde <=> L-Homoserine. L-Homoserine + NAD+ <=> L-Aspartate 4-semialdehyde + NADH + H+ (R01773, EC 1.1.1.3). Catalysed by homoserine dehydrogenase: GO499_10800. Alternatively: L-Homoserine + NADP+ <=> L-Aspartate 4-semialdehyde + NADPH + H+ (R01775, EC 1.1.1.3). Catalysed by homoserine dehydrogenase: GO499_10800.
(4) L-Homoserine => O-Phospho-L-homoserine. Reaction R01771. No gene is listed for this step.
(5) O-Phospho-L-homoserine => L-Threonine. O-Phospho-L-homoserine + H2O <=> L-Threonine + Orthophosphate (R01466, EC 4.2.3.1). Catalysed by threonine synthase: GO499_10990.

[Betaine degradation, bacteria, betaine => pyruvate (module M00975, partly present)]
(1) Betaine => N,N-Dimethylglycine. Reaction R13016. No gene is listed for this step.
(2) N,N-Dimethylglycine => Sarcosine. N,N-Dimethylglycine + Tetrahydrofolate + Electron-transferring flavoprotein <=> Sarcosine + 5,10-Methylenetetrahydrofolate + Reduced electron-transferring flavoprotein (R01565, EC 1.5.8.4). Catalysed by dimethylglycine dehydrogenase: GO499_13745, GO499_19135.
(3) Sarcosine => Glycine. Sarcosine + H2O + Oxygen <=> Glycine + Formaldehyde + Hydrogen peroxide (R00610, EC 1.5.3.1). Catalysed by sarcosine oxidase, subunit alpha: GO499_04295; sarcosine oxidase, subunit beta: GO499_04280; sarcosine oxidase, subunit delta: GO499_04290; sarcosine oxidase, subunit gamma: GO499_04300. Alternatively: Sarcosine + Tetrahydrofolate + Oxygen <=> Glycine + 5,10-Methylenetetrahydrofolate + Hydrogen peroxide (R12967, EC 1.5.3.24). Catalysed by sarcosine oxidase, subunit alpha: GO499_04295; sarcosine oxidase, subunit beta: GO499_04280; sarcosine oxidase, subunit delta: GO499_04290; sarcosine oxidase, subunit gamma: GO499_04300.
(4) Glycine <=> L-Serine. 5,10-Methylenetetrahydrofolate + Glycine + H2O <=> Tetrahydrofolate + L-Serine (R00945, EC 2.1.2.1). Catalysed by glycine hydroxymethyltransferase: GO499_10445.
(5) L-Serine => Pyruvate. L-Serine <=> Pyruvate + Ammonia (R00220, EC 4.3.1.17, 4.3.1.19). Catalysed by L-serine dehydratase: GO499_07240; threonine dehydratase: GO499_03975, eutB (GO499_04015), GO499_13730.

[Further reactions]
- Choline => Betaine aldehyde. Choline + Acceptor <=> Betaine aldehyde + Reduced acceptor (R01025, EC 1.1.99.1). Catalysed by choline dehydrogenase: betA (GO499_08535).
- Dihydrolipoylprotein => Lipoylprotein. Dihydrolipoylprotein + NAD+ <=> Lipoylprotein + NADH + H+ (R03815, EC 1.8.1.4). Catalysed by dihydrolipoyl dehydrogenase: lpdA (GO499_05375), GO499_14405.
- 5-Hydroxyectoine <=> (2S,3S)-2-Acetamido-3-hydroxy-4-aminobutyrate. 5-Hydroxyectoine + H2O <=> (2S,3S)-2-Acetamido-3-hydroxy-4-aminobutyrate (R13638, EC 3.5.4.44). Catalysed by ectoine hydrolase: doeA.
- (2S,3S)-2-Acetamido-3-hydroxy-4-aminobutyrate => 4-Amino-L-allothreonine. (2S,3S)-2-Acetamido-3-hydroxy-4-aminobutyrate + H2O <=> 4-Amino-L-allothreonine + Acetate (R13639, EC 3.5.1.125). Catalysed by N2-acetyl-L-2,4-diaminobutanoate deacetylase: doeB.
- L-Threonine <=> Glycine. L-Threonine <=> Glycine + Acetaldehyde (R00751, EC 4.1.2.48). Catalysed by threonine aldolase: GO499_14035.
- Glycine <=> Glyoxylate. Glycine + 2-Oxoglutarate <=> Glyoxylate + L-Glutamate (R00372, EC 2.6.1.44). Catalysed by alanine-glyoxylate transaminase / serine-glyoxylate transaminase / serine-pyruvate transaminase: GO499_10695.
- Glycine => Guanidinoacetate. L-Arginine + Glycine <=> L-Ornithine + Guanidinoacetate (R00565, EC 2.1.4.1). Catalysed by glycine amidinotransferase: GO499_16990.
- Glycine => 5-Aminolevulinate. Succinyl-CoA + Glycine <=> 5-Aminolevulinate + CoA + CO2 (R00830, EC 2.3.1.37). Catalysed by 5-aminolevulinate synthase: hemA (GO499_16015).
- Glycine <=> L-Allothreonine. L-Allothreonine <=> Glycine + Acetaldehyde (R06171, EC 4.1.2.48). Catalysed by threonine aldolase: GO499_14035.
- L-Threonine => 2-Oxobutanoate. L-Threonine <=> 2-Oxobutanoate + Ammonia (R00996, EC 4.3.1.19). Catalysed by threonine dehydratase: GO499_03975, eutB, GO499_13730.
- L-Serine <=> Hydroxypyruvate. L-Serine + Pyruvate <=> Hydroxypyruvate + L-Alanine (R00585, EC 2.6.1.51). Catalysed by alanine-glyoxylate transaminase / serine-glyoxylate transaminase / serine-pyruvate transaminase: GO499_10695.
- L-Serine <=> Glycine. L-Serine + Glyoxylate <=> Hydroxypyruvate + Glycine (R00588, EC 2.6.1.45). Catalysed by alanine-glyoxylate transaminase / serine-glyoxylate transaminase / serine-pyruvate transaminase: GO499_10695.
- L-Serine => L-Tryptophan. L-Serine + Indoleglycerol phosphate <=> L-Tryptophan + D-Glyceraldehyde 3-phosphate + H2O (R02722, EC 4.2.1.20). Catalysed by tryptophan synthase alpha chain: GO499_13895; tryptophan synthase beta chain: trpB (GO499_13835).
- D-Glycerate <=> Hydroxypyruvate. D-Glycerate + NAD+ <=> Hydroxypyruvate + NADH + H+ (R01388, EC 1.1.1.81). Catalysed by glyoxylate/hydroxypyruvate reductase: GO499_10020.
- D-Glycerate <=> Hydroxypyruvate. D-Glycerate + NADP+ <=> Hydroxypyruvate + NADPH + H+ (R01392, EC 1.1.1.79, 1.1.1.81). Catalysed by glyoxylate/hydroxypyruvate reductase: GO499_10020.
- D-Glycerate => 2-Phospho-D-glycerate. D-Glycerate + ATP <=> 2-Phospho-D-glycerate + ADP (R08572, EC 2.7.1.165). Catalysed by glycerate 2-kinase: GO499_19075.
- 2-Phospho-D-glycerate <=> 3-Phospho-D-glycerate (R01518, EC 5.4.2.12). Catalysed by 2,3-bisphosphoglycerate-independent phosphoglycerate mutase: GO499_13690.

[Modules complete in this genome]
- Serine biosynthesis, glycerate-3P => serine (M00020)
- Ectoine biosynthesis, aspartate => ectoine (M00033)
- Ectoine degradation, ectoine => aspartate (M00919)
